One subsystem of Gut microbiome atlas model msp_1479, a genome-scale metabolic model of unclassified Clostridium (metagenomic species pangenome msp_1479): 3 reactions.
The model file names no subsystems; reactions are grouped by the subsystem or pathway that their identifiers have in BiGG, VMH, KEGG or MetaCyc, so a group may be only a fragment of its pathway.

1. rxn07679, EC 4.2.1.17, 4.2.1.74
   H2O + trans-2-Enoyl-OPC8-CoA -> 3-Hydroxy-OPC8-CoA  (cytosol)

2. rxn07683, EC 4.2.1.17, 4.2.1.74
   H2O + trans-2-Enoyl-OPC6-CoA -> 3-Hydroxy-OPC6-CoA  (cytosol)

3. rxn07687, EC 4.2.1.17, 4.2.1.74
   H2O + trans-2-Enoyl-OPC4-CoA -> 3-Hydroxy-OPC4-CoA  (cytosol)

Subsystem: alpha-Linolenic acid metabolism